Dimethylallyl diphosphate biosynthesis in Penicillium subrubescens

Class: Isoprenoid biosynthesis. Proteins placed by automatic annotation (unreviewed entries).

Sub-pathway: dimethylallyl diphosphate from isopentenyl diphosphate
Step 1 of 1: isopentenyl-diphosphate Delta-isomerase (EC 5.3.3.2). Genes: PENSUB_7042 (A0A1Q5TQL3)
  isopentenyl diphosphate = dimethylallyl diphosphate [RHEA:23284]
